Selenocysteinyl-tRNA(Sec) biosynthesis in Mycoplasmopsis bovirhinis

Class: Aminoacyl-tRNA biosynthesis. Proteins placed by automatic annotation (unreviewed entries).

Sub-pathway: L-seryl-tRNA(Sec) from L-serine and tRNA(Sec)
Step 1 of 1: serine--tRNA ligase (EC 6.1.1.11). Genes: serS (NCTC10118_00483, A0A449AEP5)
  tRNA(Ser) + L-serine + ATP = L-seryl-tRNA(Ser) + AMP + diphosphate + H(+) [RHEA:12292]
  tRNA(Sec) + L-serine + ATP = L-seryl-tRNA(Sec) + AMP + diphosphate + H(+) [RHEA:42580]
